A KEGG organism pathway
Organism: Achromobacter sp. B7 (Prokaryotes > Bacteria > Betaproteobacteria > Achromobacter)
Derived from the reference map by orthology, which does not show that the pathway is active here.

[Genes]
- secY (DVB37_27780): preprotein translocase subunit SecY [K03076]
- secE (DVB37_28035): preprotein translocase subunit SecE [K03073]
- secG (DVB37_05270): preprotein translocase subunit SecG [K03075]
- secD (DVB37_21735): protein translocase subunit SecD [K03072]
- secF (DVB37_21740): protein translocase subunit SecF [K03074]
- yajC (DVB37_21730): preprotein translocase subunit YajC [K03210]
- yidC (DVB37_28245): membrane protein insertase YidC [K03217]
- secA (DVB37_03445): preprotein translocase subunit SecA [K03070; EC 7.4.2.8]
- secB (DVB37_26185): protein-export chaperone SecB [K03071]
- DVB37_24855: signal recognition particle protein [K03106; EC 3.6.5.4]
- ffs (DVB37_21135): signal recognition particle sRNA small type [K01983]
- ftsY (DVB37_23865): signal recognition particle-docking protein FtsY [K03110]
- tatA (DVB37_00850): Sec-independent protein translocase subunit TatA [K03116]
- tatB (DVB37_00845): twin-arginine translocase subunit TatB [K03117]
- tatC (DVB37_00840): twin-arginine translocase subunit TatC [K03118]
- lepB (DVB37_06030): signal peptidase I [K03100; EC 3.4.21.89]
- DVB37_16525: lipoprotein signal peptidase [K03101; EC 3.4.23.36]

The pathway described above: Protein export - Achromobacter sp. B7
KEGG pathway achb03060
Class: Genetic Information Processing > Folding, sorting and degradation
